Pathway: Folate biosynthesis - Streptomyces luomodiensis
KEGG pathway sluo00790
Organism: Streptomyces luomodiensis (Prokaryotes > Bacteria > Actinomycetota > Streptomyces)
Genes are placed on KEGG's reference pathway by orthology. The organism may not use every step.
Class: Metabolism > Metabolism of cofactors and vitamins

## Tetrahydrofolate biosynthesis, GTP => THF (module M00126, partly present)
1) GTP => Formamidopyrimidine nucleoside triphosphate. GTP + H2O <=> Formamidopyrimidine nucleoside triphosphate (R00428, EC 3.5.4.16). Catalysed by GTP cyclohydrolase IA: folE (PS467_19765).
2) Formamidopyrimidine nucleoside triphosphate => 2,5-Diaminopyrimidine nucleoside triphosphate. Formamidopyrimidine nucleoside triphosphate + H2O <=> 2,5-Diaminopyrimidine nucleoside triphosphate + Formate (R05046, EC 3.5.4.16). Catalysed by GTP cyclohydrolase IA: folE.
3) 2,5-Diaminopyrimidine nucleoside triphosphate <=> 2,5-Diamino-6-(5'-triphosphoryl-3',4'-trihydroxy-2'-oxopentyl)-amino-4-oxopyrimidine (R05048, EC 3.5.4.16). Catalysed by GTP cyclohydrolase IA: folE.
4) 2,5-Diamino-6-(5'-triphosphoryl-3',4'-trihydroxy-2'-oxopentyl)-amino-4-oxopyrimidine => 7,8-Dihydroneopterin 3'-triphosphate. 7,8-Dihydroneopterin 3'-triphosphate + H2O <=> 2,5-Diamino-6-(5'-triphosphoryl-3',4'-trihydroxy-2'-oxopentyl)-amino-4-oxopyrimidine (R04639, EC 3.5.4.16). Catalysed by GTP cyclohydrolase IA: folE.
5) 7,8-Dihydroneopterin 3'-triphosphate => Dihydroneopterin phosphate. Reaction R04638. No gene is listed for this step.
6) Dihydroneopterin phosphate => 7,8-Dihydroneopterin. Reaction R04621. No gene is listed for this step.
  Alternative to steps 5-6: 7,8-Dihydroneopterin 3'-triphosphate => 7,8-Dihydroneopterin. 7,8-Dihydroneopterin 3'-triphosphate + 3 H2O <=> 7,8-Dihydroneopterin + 3 Orthophosphate (R04620, EC 3.1.3.1). Catalysed by alkaline phosphatase D: PS467_05635, PS467_13055.
7) 7,8-Dihydroneopterin => 6-(Hydroxymethyl)-7,8-dihydropterin. 7,8-Dihydroneopterin <=> Glycolaldehyde + 6-(Hydroxymethyl)-7,8-dihydropterin (R03504, EC 4.1.2.25). Catalysed by 7,8-dihydroneopterin aldolase/epimerase/oxygenase: folB (PS467_19750).
8) 6-(Hydroxymethyl)-7,8-dihydropterin => 6-Hydroxymethyl-7,8-dihydropterin diphosphate. ATP + 6-(Hydroxymethyl)-7,8-dihydropterin <=> AMP + 6-Hydroxymethyl-7,8-dihydropterin diphosphate (R03503, EC 2.7.6.3). Catalysed by 2-amino-4-hydroxy-6-hydroxymethyldihydropteridine diphosphokinase: folK (PS467_19755).
9) From the product of step 7: 6-(Hydroxymethyl)-7,8-dihydropterin => Dihydropteroate. 6-(Hydroxymethyl)-7,8-dihydropterin + 4-Aminobenzoate <=> Dihydropteroate + H2O (R03066, EC 2.5.1.15). Catalysed by dihydropteroate synthase: folP (PS467_19740), folP (PS467_26780).
10) From the product of step 8: 6-Hydroxymethyl-7,8-dihydropterin diphosphate => Dihydropteroate. 6-Hydroxymethyl-7,8-dihydropterin diphosphate + 4-Aminobenzoate <=> Diphosphate + Dihydropteroate (R03067, EC 2.5.1.15). Catalysed by dihydropteroate synthase: folP.
11) Dihydropteroate => Dihydrofolate. ATP + Dihydropteroate + L-Glutamate <=> ADP + Orthophosphate + Dihydrofolate (R02237, EC 6.3.2.12, 6.3.2.17). Catalysed by dihydrofolate synthase / folylpolyglutamate synthase: PS467_15065.
12) Dihydrofolate <=> Tetrahydrofolate. Reaction R00936 or R00939. No gene is listed for this step.

## Molybdenum cofactor biosynthesis, GTP => molybdenum cofactor (module M00880, partly present)
1) GTP => (8S)-3',8-Cyclo-7,8-dihydroguanosine 5'-triphosphate. GTP + S-Adenosyl-L-methionine + Reduced acceptor <=> (8S)-3',8-Cyclo-7,8-dihydroguanosine 5'-triphosphate + 5'-Deoxyadenosine + L-Methionine + Acceptor (R09394, EC 4.1.99.22). Catalysed by GTP 3',8-cyclase: moaA (PS467_10995).
2) (8S)-3',8-Cyclo-7,8-dihydroguanosine 5'-triphosphate => Precursor Z. (8S)-3',8-Cyclo-7,8-dihydroguanosine 5'-triphosphate + H2O <=> Precursor Z + Diphosphate (R11372, EC 4.6.1.17). Catalysed by cyclic pyranopterin monophosphate synthase: moaC (PS467_25365).
3) Precursor Z => Molybdopterin. Precursor Z + 2 Thiocarboxy-[sulfur-carrier protein] <=> Molybdopterin + 2 Sulfur-carrier protein (R09395, EC 2.8.1.12). Catalysed by molybdopterin synthase catalytic subunit: PS467_27075.
4) Molybdopterin => Adenylated molybdopterin. Reaction R09726. No gene is listed for this step.
5) Adenylated molybdopterin => Molybdoenzyme molybdenum cofactor. Adenylated molybdopterin + Molybdate <=> Molybdoenzyme molybdenum cofactor + AMP + H2O (R09735, EC 2.10.1.1). Catalysed by molybdopterin molybdotransferase: PS467_21555, PS467_25360.

## Further reactions
  GTP => 2,5-Diamino-6-(5-phospho-D-ribosylamino)pyrimidin-4(3H)-one. GTP + 4 H2O <=> Formate + 2,5-Diamino-6-(5-phospho-D-ribosylamino)pyrimidin-4(3H)-one + 2 Orthophosphate (R00425, EC 3.5.4.25). Catalysed by GTP cyclohydrolase II: ribA (PS467_10105), PS467_34345; 3,4-dihydroxy 2-butanone 4-phosphate synthase / GTP cyclohydrolase II: PS467_34090.
  7,8-Dihydroneopterin => 7,8-Dihydroxanthopterin. 7,8-Dihydroneopterin + Oxygen <=> 7,8-Dihydroxanthopterin + Formate + Glycolaldehyde (R11037, EC 1.13.11.81). Catalysed by 7,8-dihydroneopterin aldolase/epimerase/oxygenase: folB.
  7,8-Dihydroneopterin <=> 7,8-Dihydromonapterin (R11073, EC 5.1.99.8). Catalysed by 7,8-dihydroneopterin aldolase/epimerase/oxygenase: folB.
  4-(beta-D-Ribofuranosyl)aniline 5'-phosphate + 6-Hydroxymethyl-7,8-dihydropterin diphosphate => N-[(7,8-Dihydropterin-6-yl)methyl]-4-(beta-D-ribofuranosyl)aniline 5'-phosphate. 6-Hydroxymethyl-7,8-dihydropterin diphosphate + 4-(beta-D-Ribofuranosyl)aniline 5'-phosphate <=> N-[(7,8-Dihydropterin-6-yl)methyl]-4-(beta-D-ribofuranosyl)aniline 5'-phosphate + Diphosphate (R10339, EC 2.5.1.105). Catalysed by 7,8-dihydropterin-6-yl-methyl-4-(beta-D-ribofuranosyl)aminobenzene 5'-phosphate synthase: PS467_38595.
  Tetrahydrofolate <=> THF-L-glutamate. ATP + Tetrahydrofolate + L-Glutamate <=> ADP + Orthophosphate + THF-L-glutamate (R00942, EC 6.3.2.17). Catalysed by dihydrofolate synthase / folylpolyglutamate synthase: PS467_15065.
  4a-Hydroxytetrahydrobiopterin => Dihydrobiopterin. 4a-Hydroxytetrahydrobiopterin <=> Dihydrobiopterin + H2O (R04734, EC 4.2.1.96). Catalysed by 4a-hydroxytetrahydrobiopterin dehydratase: PS467_32000.
  Chorismate => 4-Amino-4-deoxychorismate. Chorismate + L-Glutamine <=> 4-Amino-4-deoxychorismate + L-Glutamate (R01716, EC 2.6.1.85). Catalysed by para-aminobenzoate synthetase component II: PS467_21420; para-aminobenzoate synthetase component I: PS467_33580.
  THF-polyglutamate <=> THF-polyglutamate. ATP + THF-polyglutamate(n) + L-Glutamate <=> ADP + Orthophosphate + THF-polyglutamate(n+1) (R04241, EC 6.3.2.17). Catalysed by dihydrofolate synthase / folylpolyglutamate synthase: PS467_15065.
